Organism: Magnetospirillum moscoviense. Proteins placed by automatic annotation (unreviewed entries).

Sub-pathway: iminoaspartate from L-aspartate (oxidase route)
Step 1 of 1: L-aspartate oxidase (EC 1.4.3.16). Genes: A6A05_08325 (A0A178MZF5)
  L-aspartate + O2 = iminosuccinate + H2O2 [RHEA:25876]

Sub-pathway: quinolinate from iminoaspartate
Step 1 of 1: quinolinate synthase (EC 2.5.1.72). Genes: nadA (A6A05_08335, A0A178MXF7)
  iminosuccinate + dihydroxyacetone phosphate = quinolinate + phosphate + 2 H2O + H(+) [RHEA:25888]

Sub-pathway: nicotinate D-ribonucleotide from quinolinate
Step 1 of 1: nicotinate-nucleotide diphosphorylase (carboxylating) (EC 2.4.2.19). Genes: A6A05_08330 (A0A178MZE5)
  nicotinate beta-D-ribonucleotide + CO2 + diphosphate = quinolinate + 5-phospho-alpha-D-ribose 1-diphosphate + 2 H(+) [RHEA:12733]

Sub-pathway: deamido-NAD(+) from nicotinate D-ribonucleotide
Step 1 of 1: nicotinate-nucleotide adenylyltransferase (EC 2.7.7.18). Genes: nadD (A6A05_18710, A0A178MZ06)
  nicotinate beta-D-ribonucleotide + ATP + H(+) = deamido-NAD(+) + diphosphate [RHEA:22860]

Sub-pathway: NAD(+) from deamido-NAD(+) (L-Gln route)
Step 1 of 1: NAD(+) synthase (glutamine-hydrolyzing) (EC 6.3.5.1). Genes: nadE (A6A05_02455, A0A178MN18)
  deamido-NAD(+) + L-glutamine + ATP + H2O = L-glutamate + AMP + diphosphate + NAD(+) + H(+) [RHEA:24384]

Pathway: NAD(+) biosynthesis (cofactor biosynthesis) in Magnetospirillum moscoviense.
